Organism: Rattus norvegicus (translated from human by orthology)

Regulation collected from pathway and interaction resources:
- Signalling regulators without a cited paper, each activates [this gene product]: A0A0G2QBZ5, Rxra, Rxrg [Wang]
- Esr1 regulates transcription of [this gene product] [HTRIdb; PMID 18414489]
- Myc (Myc proto-oncogene protein) regulates transcription of [this gene product] [HTRIdb; PMID 18414489]

Target: Aqp7
Identifier: P56403
Protein name: Aquaporin-7